Organism: Gossypium hirsutum
Source: MapMan bin assignment (PLAZA 5.0)

Genes assigned to this bin (2):
- Gohir.A02G056300
- Gohir.D02G061500

MapMan bin: Protein biosynthesis > organelle machinery > plastidial ribosome > small ribosomal subunit proteome > component psRPS1
Identifier: 17.7.2.2.1
Parent bin: Protein biosynthesis > organelle machinery > plastidial ribosome > small ribosomal subunit proteome
